UDP-alpha-D-glucuronate biosynthesis in Listeria grandensis FSL F6-0971

Class: Nucleotide-sugar biosynthesis. Proteins placed by automatic annotation (unreviewed entries).

Sub-pathway: UDP-alpha-D-glucuronate from UDP-alpha-D-glucose
Step 1 of 1: UDP-glucose 6-dehydrogenase (EC 1.1.1.22). Genes: PGRAN_14737 (W7AY92), PGRAN_15212 (W7AZP5), PGRAN_15412 (W7B782), PGRAN_07481 (W7BKJ6)
  UDP-alpha-D-glucose + 2 NAD(+) + H2O = UDP-alpha-D-glucuronate + 2 NADH + 3 H(+) [RHEA:23596]
